Organism: Beta vulgaris
Source: MapMan bin assignment (PLAZA 5.0)

Genes assigned to this bin (2):
- EL10Ac3g06926
- EL10Ac4g10326

MapMan bin: DNA damage response > homologous recombination repair (HR) > Smc5-Smc6 complex > NSE1-NSE3-NSE4 subcomplex > Kleisin-like bridging component NSE4
Identifier: 14.3.6.2.1
Parent bin: DNA damage response > homologous recombination repair (HR) > Smc5-Smc6 complex > NSE1-NSE3-NSE4 subcomplex
